Organism: Rattus norvegicus (translated from human by orthology)
Evidence: text mining, prediction, high-throughput screens or automatic expansion of pathway diagrams; not curated as such by hand

Text-mined or predicted regulation:
A0A0G2JSI8 regulates transcription of [this gene product] [HTRIdb, ReMap, DoRothEA confidence D; PMID 20610535]
Transcription factors without a cited paper, each regulates transcription of [this gene product]: A0A0G2JXN7, A0A8I6ADX8, A0A8I6AEB9, A0A8I6AKC1, A0A8I6GBK7, A6HID6, A6HIJ2, A6JL60, Arnt, Atf2, Batf, Elf3, Foxo1, Gata2, Gtf2b, Klf6, Maff, Meis1, Nfkb2, Nme2, Nr4a1, Pou4f2, Prdm1, Prox1, Rbpj, Runx3, Tcf12, Tcf7l2, Terf1, Zfp1007l1, Zfp273l-ps1, Znf143, Zzz3 [ReMap, DoRothEA confidence D]; A0A8I5ZMQ8, A6IHU9, Foxa1, Foxp1, Spi1 [PAZAR, ReMap, DoRothEA confidence B]; Egr1, Gata3, Hnf4a, Prdm14, Tfap2c [PAZAR, DoRothEA confidence D]; Erg, Fli1 [ARACNe-GTEx, ReMap, DoRothEA confidence C]; Ets1 [ARACNe-GTEx, PAZAR, DoRothEA confidence D]; Runx1, Tal1 [ARACNe-GTEx, PAZAR, ReMap, DoRothEA confidence B]; Tcf3 [HOCOMOCO, ReMap, DoRothEA confidence C]; Zfp263 [ENCODE-proximal, JASPAR, PAZAR, DoRothEA confidence C]

Target: Mctp1
Identifier: D4ABL6
Protein name: Multiple C2 and transmembrane domain-containing protein 1